Pathway: Ubiquinone and other terpenoid-quinone biosynthesis - Pseudorhodoplanes sinuspersici
KEGG pathway psin00130
Organism: Pseudorhodoplanes sinuspersici (Prokaryotes > Bacteria > Alphaproteobacteria > Pseudorhodoplanes)
Projected from a reference pathway through KEGG orthologs, so not all of it need apply to this organism.
Class: Metabolism > Metabolism of cofactors and vitamins

Ubiquinone (UQ), also called coenzyme Q, and plastoquinone (PQ) are electron carriers in oxidative phosphorylation and photosynthesis, respectively. The quinoid nucleus of ubiquinone is derived from the shikimate pathway; 4-hydroxybenzoate is directly formed from chorismate in bacteria, while it can be formed from either chorismate or tyrosine in yeast. The following biosynthesis of terpenoid moiety involves reactions of prenylation, decarboxylation, and three hydroxylations alternating with three methylations. The order of these reactions are somewhat different between bacteria and yeast. Phylloquinone (vitamin K1), menaquinone (vitamin K2), and tocopherol (vitamin E) are fat-soluble vitamins. Phylloquinone is a compound present in all photosynthetic plants serving as a cofactor for photosystem I-mediated electron transport. Menaquinone is an obligatory component of the electron-transfer pathway in bacteria.

Ubiquinone biosynthesis, prokaryotes, chorismate (+ polyprenyl-PP) => ubiquinol (module M00117, partly present)
Step 1: Chorismate <=> 4-Hydroxybenzoate. Reaction R01302. No gene is listed for this step.
Step 2: 4-Hydroxybenzoate + all-trans-Polyprenyl diphosphate => 4-Hydroxy-3-polyprenylbenzoate. all-trans-Polyprenyl diphosphate + 4-Hydroxybenzoate <=> 4-Hydroxy-3-polyprenylbenzoate + Diphosphate (R05000, EC 2.5.1.39). Catalysed by 4-hydroxybenzoate polyprenyltransferase: CAK95_13415.
Step 3: 4-Hydroxy-3-polyprenylbenzoate => 2-Polyprenylphenol. 2-Polyprenylphenol + CO2 <=> 4-Hydroxy-3-polyprenylbenzoate (R04985, EC 4.1.1.98). Catalysed by flavin prenyltransferase: CAK95_15040.
Step 4: 2-Polyprenylphenol => 2-Polyprenyl-6-hydroxyphenol. Reaction R08768. No gene is listed for this step.
Step 5: 2-Polyprenyl-6-hydroxyphenol => 2-Polyprenyl-6-methoxyphenol. 2-Polyprenyl-6-hydroxyphenol + S-Adenosyl-L-methionine <=> 2-Polyprenyl-6-methoxyphenol + S-Adenosyl-L-homocysteine (R08769, EC 2.1.1.222). Catalysed by 2-polyprenyl-6-hydroxyphenyl methylase / 3-demethylubiquinone-9 3-methyltransferase: CAK95_10385.
Step 6: 2-Polyprenyl-6-methoxyphenol => 2-Methoxy-6-all-trans-polyprenyl-1,4-benzoquinol. 2-Polyprenyl-6-methoxyphenol + Oxygen <=> 2-Methoxy-6-all-trans-polyprenyl-1,4-benzoquinol + H2O (R12658, EC 1.14.13.-). Catalysed by 2-octaprenyl-6-methoxyphenol hydroxylase: CAK95_08535, CAK95_23525.
Step 7: 2-Methoxy-6-all-trans-polyprenyl-1,4-benzoquinol => 5-Methoxy-2-methyl-3-(all-trans-polyprenyl)benzene-1,4-diol. S-Adenosyl-L-methionine + 2-Methoxy-6-all-trans-polyprenyl-1,4-benzoquinol <=> S-Adenosyl-L-homocysteine + 5-Methoxy-2-methyl-3-(all-trans-polyprenyl)benzene-1,4-diol (R09737, EC 2.1.1.201). Catalysed by demethylmenaquinone methyltransferase / 2-methoxy-6-polyprenyl-1,4-benzoquinol methylase: CAK95_11035.
Step 8: 5-Methoxy-2-methyl-3-(all-trans-polyprenyl)benzene-1,4-diol => 3-Demethylubiquinol. Reaction R12067. No gene is listed for this step.
Step 9: 3-Demethylubiquinol => Ubiquinol. S-Adenosyl-L-methionine + 3-Demethylubiquinol <=> S-Adenosyl-L-homocysteine + Ubiquinol (R12657, EC 2.1.1.64). Catalysed by 2-polyprenyl-6-hydroxyphenyl methylase / 3-demethylubiquinone-9 3-methyltransferase: CAK95_10385.

Further reactions
Demethylmenaquinol => Menaquinol. Demethylmenaquinol + S-Adenosyl-L-methionine <=> Menaquinol + S-Adenosyl-L-homocysteine (R09736, EC 2.1.1.163). Catalysed by demethylmenaquinone methyltransferase / 2-methoxy-6-polyprenyl-1,4-benzoquinol methylase: CAK95_11035.
Phylloquinone => Phylloquinol. Phylloquinone + NADH + H+ <=> Phylloquinol + NAD+ (R03816, EC 1.6.5.2). Catalysed by NAD(P)H dehydrogenase (quinone): CAK95_07620, CAK95_15565.
Menaquinone => Menaquinol. Menaquinone + H+ + NADH <=> Menaquinol + NAD+ (R02964, EC 1.6.5.2). Catalysed by NAD(P)H dehydrogenase (quinone): CAK95_07620, CAK95_15565.
3-(4-Hydroxyphenyl)pyruvate => Homogentisate. 3-(4-Hydroxyphenyl)pyruvate + Oxygen <=> Homogentisate + CO2 (R02521, EC 1.13.11.27). Catalysed by 4-hydroxyphenylpyruvate dioxygenase: CAK95_17430.
4-Hydroxybenzoyl-CoA => 4-Hydroxybenzoate. 4-Hydroxybenzoyl-CoA + H2O <=> 4-Hydroxybenzoate + CoA (R01301, EC 3.1.2.23). Catalysed by 4-hydroxybenzoyl-CoA thioesterase: CAK95_06190, CAK95_08370.
2-Polyprenyl-6-methoxyphenol + Oxygen <=> 2-Polyprenyl-6-methoxy-1,4-benzoquinone + H2O (R08773, EC 1.14.13.-). Catalysed by 2-octaprenyl-6-methoxyphenol hydroxylase: CAK95_08535, CAK95_23525.
2-Polyprenyl-6-methoxy-1,4-benzoquinone + S-Adenosyl-L-methionine <=> 2-Polyprenyl-3-methyl-6-methoxy-1,4-benzoquinone + S-Adenosyl-L-homocysteine (R08774). Catalysed by demethylmenaquinone methyltransferase / 2-methoxy-6-polyprenyl-1,4-benzoquinol methylase: CAK95_11035.

Compounds on the reference map, across all species
L-Tyrosine; 4-Hydroxybenzoate; p-Coumaroyl-CoA; Chorismate; Geranyl diphosphate; Geranylgeranyl diphosphate; Ubiquinol; trans-Cinnamate; Homogentisate; 4-Coumarate; Menaquinone; Isochorismate; 3-(4-Hydroxyphenyl)pyruvate; Phylloquinone; alpha-Tocopherol; gamma-Tocopherol; 2-Succinylbenzoate; 4-Hydroxybenzoyl-CoA; 2-Succinylbenzoyl-CoA; Phylloquinol; 1,4-Dihydroxy-2-naphthoate; (R)-3-(4-Hydroxyphenyl)lactate; 4-(beta-D-Glucosyloxy)benzoate; all-trans-Nonaprenyl diphosphate; Phytyl diphosphate; 2-Polyprenylphenol; (1R,6R)-6-Hydroxy-2-succinylcyclohexa-2,4-diene-1-carboxylate; Menaquinol; all-trans-Polyprenyl diphosphate; 4-Hydroxy-3-polyprenylbenzoate; Vitamin K1 epoxide; Spirodilactone; Geranylhydroquinone; 2-Phytyl-1,4-naphthoquinone; delta-Tocopherol; beta-Tocopherol; alpha-Tocotrienol; beta-Tocotrienol; gamma-Tocotrienol; delta-Tocotrienol; 1,4-Dihydroxy-2-naphthoyl-CoA; 2-Methyl-6-phytylquinol; 2,3-Dimethyl-5-phytylquinol; 2-Succinyl-5-enolpyruvyl-6-hydroxy-3-cyclohexene-1-carboxylate; Plastoquinol-9; Futalosine; Dehypoxanthine futalosine; Cyclic dehypoxanthine futalosine; 1,4-Dihydroxy-6-naphthoate; Shikonin; 2-Polyprenyl-6-hydroxyphenol; 2-Polyprenyl-6-methoxyphenol; 3,4-Dihydroxy-5-polyprenylbenzoate; 3-Methoxy-4-hydroxy-5-polyprenylbenzoate; 2-Methyl-6-solanyl-1,4-benzoquinol; Geranyl-hydroxybenzoate; 3''-Hydroxy-geranylhydroquinone; Deoxyshikonin; Dihydroechinofuran; Dihydroshikonofuran; Demethylmenaquinol; 2-Methoxy-6-all-trans-polyprenyl-1,4-benzoquinol; 5-Methoxy-2-methyl-3-(all-trans-polyprenyl)benzene-1,4-diol; 2,3-Epoxymenaquinone; 6-Geranylgeranyl-2-methylbenzene-1,4-diol; 6-Geranylgeranyl-2,3-dimethylbenzene-1,4-diol; 3-[(1-Carboxyvinyl)oxy]benzoate; 6-Amino-6-deoxyfutalosine; Demethylphylloquinol; 3-Demethylubiquinol; 2-Carboxy-1,4-naphthoquinone

Related pathways
Oxidative phosphorylation; Phenylalanine, tyrosine and tryptophan biosynthesis; Terpenoid backbone biosynthesis
